# Pantothenate and CoA biosynthesis - Dokdonella aquatica MW10
KEGG pathway daqt00770
Organism: Dokdonella aquatica MW10 (Prokaryotes > Bacteria > other Gammaproteobacteria > Lysobacterales)
Genes are placed on KEGG's reference pathway by orthology. The organism may not use every step.
Only part of this genome's gene assignments is listed here.
Class: Metabolism > Metabolism of cofactors and vitamins

Reactions
  Pantetheine 4'-phosphate <=> Dephospho-CoA. Dephospho-CoA + H2O <=> Pantetheine 4'-phosphate + AMP (R03036, EC 3.6.1.9). Catalysed by nucleoside triphosphate diphosphatase: mazG (ACQQ2N_00805).
